OPUNC02G29910 targets
Oryza punctata, PlantRegMap

Method: promoter scan with the factor's binding motif, no further support

Genes with the motif in their promoter (666):
OPUNC07G01090, OPUNC02G03250, OPUNC02G27410, OPUNC03G23040, OPUNC02G31540, OPUNC06G21470, OPUNC11G01670, OPUNC01G14240, OPUNC11G07620, OPUNC08G19710, OPUNC03G27820, OPUNC09G11840, OPUNC03G15520, OPUNC03G00740, OPUNC10G18050, OPUNC06G09470, OPUNC01G36760, OPUNC06G10040, OPUNC02G22440, OPUNC04G17850, OPUNC03G06890, OPUNC02G28960, OPUNC12G10370, OPUNC03G12070, OPUNC04G09660,
OPUNC12G17660, EPlOPUG00000001004, OPUNC03G01470, OPUNC08G17250, OPUNC10G11980, OPUNC08G15700, OPUNC12G08880, OPUNC01G25990, OPUNC06G01170, OPUNC06G03940, OPUNC02G24070, OPUNC03G03720, OPUNC02G00240, OPUNC09G04460, OPUNC11G17910, OPUNC07G19780, OPUNC02G00910, OPUNC03G12520, OPUNC11G07580, OPUNC10G15210, OPUNC06G23710, OPUNC03G17560, OPUNC04G17900, OPUNC05G03450, OPUNC01G09920,
EPlOPUG00000002912, OPUNC02G30450, OPUNC04G09760, OPUNC07G19960, OPUNC03G08730, OPUNC03G01360, EPlOPUG00000004184, OPUNC02G29830, OPUNC07G25130, OPUNC05G13160, OPUNC10G18180, OPUNC02G19500, OPUNC03G07700, OPUNC05G08620, OPUNC04G10520, OPUNC01G12090, OPUNC12G10280, OPUNC09G13360, OPUNC01G03390, OPUNC04G22850, OPUNC10G17360, OPUNC10G12510, OPUNC01G29880, OPUNC04G24780, OPUNC10G16420,
OPUNC07G25540, OPUNC10G02320, OPUNC05G20930, EPlOPUG00000001337, EPlOPUG00000002985, OPUNC04G22640, OPUNC02G14740, OPUNC08G00840, OPUNC06G21640, OPUNC07G00490, OPUNC09G12630, OPUNC05G13380, OPUNC09G00230, OPUNC06G17860, OPUNC02G06420, OPUNC07G04680, OPUNC03G35650, OPUNC06G25180, OPUNC07G17770, OPUNC03G38080, OPUNC09G04170, OPUNC07G15990, OPUNC07G07860, OPUNC03G33240, OPUNC10G12250,
OPUNC07G17500, OPUNC02G21240, OPUNC01G43390, OPUNC04G24400, OPUNC05G04970, CYP-1, OPUNC05G04490, OPUNC10G12590, OPUNC02G05440, OPUNC07G03410, OPUNC06G11580, OPUNC04G17610, OPUNC01G32290, OPUNC03G23230, OPUNC07G10020, OPUNC09G12960, OPUNC03G07040, OPUNC05G07820, OPUNC08G01810, OPUNC04G11720, OPUNC01G43550, OPUNC06G10300, OPUNC03G07090, EPlOPUG00000003114, OPUNC05G14760,
OPUNC07G22690, EPlOPUG00000003368, OPUNC06G22580, OPUNC07G24100, OPUNC01G36140, OPUNC02G02160, OPUNC11G16890, OPUNC03G34500, OPUNC10G08190, OPUNC05G19830, OPUNC08G03050, OPUNC02G28600, OPUNC08G16370, OPUNC09G07880, OPUNC01G08360, OPUNC01G23390, OPUNC10G10390, OPUNC12G02780, OPUNC11G08220, OPUNC07G23360, OPUNC08G06380, OPUNC10G07260, OPUNC12G17680, OPUNC04G25850, OPUNC07G14130,
OPUNC12G11120, OPUNC07G00630, OPUNC03G34930, OPUNC02G14210, OPUNC03G27670, OPUNC07G17950, OPUNC09G01940, OPUNC09G16150, OPUNC07G14230, OPUNC01G01060, OPUNC06G02130, OPUNC08G01800, OPUNC12G08430, OPUNC07G02510, OPUNC03G32570, OPUNC01G36500, EPlOPUG00000002441, OPUNC03G01350, OPUNC08G00890, OPUNC04G21730, OPUNC06G15990, OPUNC01G11500, OPUNC06G02910, OPUNC04G11850, OPUNC06G08480,
OPUNC04G10920, OPUNC03G28190, OPUNC08G10390, OPUNC01G15410, OPUNC05G11910, OPUNC03G24630, OPUNC11G02970, OPUNC04G22040, OPUNC03G34920, OPUNC06G18940, OPUNC02G05480, OPUNC02G31350, OPUNC05G13100, OPUNC06G13890, OPUNC05G24160, OPUNC03G35850, OPUNC07G02530, OPUNC03G33650, OPUNC07G13360, OPUNC09G08100, OPUNC01G22800, OPUNC12G16300, OPUNC01G13510, OPUNC09G16060, OPUNC12G03640,
OPUNC03G27160, OPUNC08G01390, OPUNC05G18970, OPUNC12G16230, OPUNC04G02100, OPUNC01G21000, OPUNC10G13700, OPUNC10G13830, EPlOPUG00000002271, OPUNC05G07930, OPUNC07G16330, OPUNC02G16460, OPUNC03G11520, OPUNC01G25030, OPUNC09G12570, OPUNC08G08620, OPUNC04G13520, OPUNC10G11090, OPUNC03G03100, OPUNC01G10750, OPUNC01G05240, OPUNC08G12430, OPUNC10G07070, OPUNC04G12800, OPUNC01G41020,
OPUNC05G16070, OPUNC01G08930, OPUNC07G09800, OPUNC06G07730, OPUNC10G03160, OPUNC01G09610, OPUNC03G26880, OPUNC10G00070, OPUNC04G22600, OPUNC02G20500, OPUNC01G18530, OPUNC02G35160, OPUNC06G02800, EPlOPUG00000004751, OPUNC06G07160, OPUNC08G10360, OPUNC05G06910, OPUNC03G32730, EPlOPUG00000002506, OPUNC07G17360, OPUNC01G23180, OPUNC07G21500, OPUNC06G02320, OPUNC03G31050, OPUNC03G15810,
EPlOPUG00000002113, OPUNC11G05720, OPUNC01G25060, OPUNC04G23780, OPUNC11G04890, OPUNC10G17060, OPUNC08G17120, OPUNC12G15990, OPUNC01G36750, OPUNC03G24940, OPUNC03G02630, OPUNC02G26890, OPUNC04G00220, OPUNC09G03240, OPUNC04G16340, OPUNC01G36870, OPUNC05G16490, OPUNC01G41100, OPUNC01G06180, OPUNC04G10030, OPUNC03G07640, OPUNC08G08630, OPUNC08G15130, OPUNC03G22750, OPUNC07G18190,
OPUNC02G15970, OPUNC03G12160, OPUNC03G32800, PFK, OPUNC02G16330, OPUNC03G01880, OPUNC02G24150, OPUNC04G12840, OPUNC04G10190, OPUNC05G19600, OPUNC09G11310, OPUNC06G03150, OPUNC01G44430, OPUNC04G06820, OPUNC11G05420, OPUNC10G00010, OPUNC07G06640, OPUNC11G05080, OPUNC09G02240, EPlOPUG00000001041, OPUNC10G08410, OPUNC05G11430, OPUNC08G21220, OPUNC01G41640, OPUNC01G11380,
OPUNC09G07600, OPUNC05G07830, OPUNC08G20800, OPUNC09G04150, OPUNC02G35220, OPUNC06G25050, OPUNC11G05800, OPUNC10G15290, OPUNC01G33940, EPlOPUG00000000616, OPUNC05G13220, OPUNC04G18390, OPUNC01G08220, OPUNC05G12470, OPUNC08G17640, OPUNC01G40650, OPUNC03G09900, OPUNC11G06690, OPUNC12G08280, OPUNC03G08620, OPUNC07G03570, OPUNC08G22070, OPUNC09G04350, OPUNC02G00850, EPlOPUG00000004188,
OPUNC05G15780, OPUNC07G24980, OPUNC07G02970, OPUNC12G02420, OPUNC03G00090, OPUNC02G07790, OPUNC03G30010, OPUNC05G23810, OPUNC03G18640, OPUNC02G21960, OPUNC08G01620, OPUNC03G30720, OPUNC08G15650, OPUNC02G17280, OPUNC07G02630, OPUNC08G02340, OPUNC01G28140, OPUNC02G35150, OPUNC05G11150, OPUNC12G02570, OPUNC09G13680, OPUNC02G18010, OPUNC03G33570, OPUNC06G15290, OPUNC02G01040,
OPUNC04G23770, OPUNC02G22060, OPUNC07G10010, OPUNC06G10430, OPUNC08G19040, OPUNC03G11430, OPUNC02G11420, OPUNC03G35660, OPUNC03G11740, OPUNC07G06630, OPUNC07G01890, OPUNC07G18510, OPUNC06G07720, OPUNC09G13070, OPUNC04G21250, OPUNC11G02720, OPUNC07G24350, EPlOPUG00000004187, OPUNC03G04670, OPUNC05G12770, OPUNC03G20400, OPUNC03G10380, OPUNC01G19040, OPUNC10G07430, OPUNC08G13720,
EPlOPUG00000001258, OPUNC01G44400, OPUNC08G08120, OPUNC05G17630, OPUNC03G08390, EPlOPUG00000004185, OPUNC04G02280, OPUNC03G09140, OPUNC07G01490, OPUNC04G25690, OPUNC02G17750, OPUNC07G11120, OPUNC06G00050, OPUNC05G05870, OPUNC07G07380, OPUNC03G33920, OPUNC03G18570, OPUNC12G13900, OPUNC07G10500, OPUNC06G23340, OPUNC03G35500, OPUNC02G21980, OPUNC02G18390, OPUNC07G22860, OPUNC12G17270,
OPUNC10G16530, OPUNC08G07600, OPUNC07G16840, OPUNC03G13400, OPUNC06G20880, OPUNC02G29700, OPUNC08G15630, OPUNC03G20210, OPUNC07G01900, OPUNC10G11340, OPUNC01G01020, OPUNC10G08770, OPUNC06G07490, OPUNC06G25880, OPUNC02G28390, OPUNC04G27190, OPUNC07G00660, OPUNC04G10750, EPlOPUG00000004183, OPUNC12G04810, OPUNC05G15760, OPUNC03G28800, OPUNC12G16060, OPUNC07G18650, OPUNC02G06340,
OPUNC12G11350, OPUNC01G19520, OPUNC07G01170, OPUNC08G10170, OPUNC06G15680, OPUNC03G05450, OPUNC06G04090, OPUNC01G39440, OPUNC09G04230, OPUNC05G03510, OPUNC07G20630, OPUNC12G09980, OPUNC03G20800, OPUNC03G31830, OPUNC02G12010, OPUNC01G08860, OPUNC02G28990, OPUNC03G30710, OPUNC01G35860, OPUNC08G10610, OPUNC07G16820, OPUNC03G08540, EPlOPUG00000000642, OPUNC03G22920, OPUNC01G31400,
OPUNC07G22320, OPUNC02G23970, OPUNC02G23880, OPUNC01G22250, EPlOPUG00000002391, OPUNC08G09000, OPUNC01G11570, OPUNC03G04420, OPUNC01G10740, OPUNC01G31070, OPUNC04G24570, EPlOPUG00000000667, EPlOPUG00000000136, OPUNC07G17060, OPUNC06G23570, OPUNC01G34350, OPUNC02G20610, EPlOPUG00000003188, OPUNC12G07760, OPUNC02G06210, OPUNC10G15860, OPUNC09G01720, EPlOPUG00000001645, OPUNC07G12940, OPUNC01G35640,
OPUNC04G02270, OPUNC01G00970, OPUNC08G16100, OPUNC04G16520, OPUNC01G33120, OPUNC11G11590, OPUNC04G22170, OPUNC07G02570, OPUNC01G24620, OPUNC03G26870, OPUNC05G04930, OPUNC02G30030, OPUNC04G07310, OPUNC08G07630, OPUNC10G12930, OPUNC08G09820, OPUNC12G10520, OPUNC02G29130, LIP1P, OPUNC03G32950, OPUNC01G43680, OPUNC01G05020, OPUNC12G17530, EPlOPUG00000001005, OPUNC08G07560,
OPUNC10G13970, EPlOPUG00000003634, OPUNC01G41330, OPUNC08G05490, OPUNC05G25090, OPUNC02G13680, OPUNC05G00100, OPUNC06G11450, OPUNC04G10230, OPUNC06G02960, OPUNC11G15670, OPUNC02G18270, OPUNC08G10600, OPUNC09G10470, OPUNC08G13500, OPUNC07G11600, OPUNC10G13520, OPUNC02G05180, OPUNC03G06230, OPUNC03G03570, OPUNC08G13640, OPUNC01G25930, OPUNC01G00920, OPUNC02G06180, OPUNC03G21470,
OPUNC12G04170, OPUNC08G10400, OPUNC06G21760, OPUNC11G14120, OPUNC07G03210, OPUNC06G13550, OPUNC04G24960, OPUNC02G17070, OPUNC04G06330, EPlOPUG00000004169, OPUNC03G36100, OPUNC02G17640, EPlOPUG00000000540, OPUNC06G17970, OPUNC02G02270, OPUNC08G17500, OPUNC05G19920, OPUNC06G04400, OPUNC04G22360, OPUNC06G18520, OPUNC05G07240, OPUNC07G23550, OPUNC01G18900, OPUNC08G06420, OPUNC01G42290,
OPUNC01G05910, OPUNC09G15390, OPUNC11G08580, OPUNC06G10100, OPUNC02G00750, OPUNC05G15010, OPUNC03G35510, OPUNC03G06860, OPUNC03G05260, OPUNC08G16550, OPUNC04G15160, OPUNC07G19730, OPUNC11G10550, OPUNC03G02120, OPUNC01G26750, OPUNC11G10870, OPUNC03G24150, OPUNC01G34980, OPUNC12G13980, OPUNC04G07160, OPUNC07G07640, OPUNC09G14880, OPUNC08G14290, OPUNC11G18450, OPUNC10G07450,
EPlOPUG00000000349, OPUNC11G07100, OPUNC05G11920, OPUNC02G22130, OPUNC02G31300, OPUNC01G12310, OPUNC03G28680, OPUNC10G15140, OPUNC02G18950, OPUNC05G20390, OPUNC11G05230, OPUNC07G01260, OPUNC04G06250, OPUNC03G18560, OP_Ba0021N11.20, OPUNC01G11620, EPlOPUG00000004186, OPUNC07G18060, OPUNC04G06390, OPUNC04G15270, OPUNC01G36000, OPUNC06G04890, OPUNC02G15980, OPUNC05G13360, OPUNC10G07440,
OPUNC08G14160, OPUNC05G17750, OPUNC05G17950, OPUNC12G02640, OPUNC10G14200, OPUNC02G06020, OPUNC04G03700, OPUNC11G09160, OPUNC06G05030, OPUNC06G01690, OPUNC12G10100, OPUNC01G25710, OPUNC01G15420, OPUNC12G11130, OPUNC01G04060, EPlOPUG00000000350, OPUNC02G23630, OPUNC07G25140, OPUNC05G05890, OPUNC11G12930, OPUNC02G09850, OPUNC09G15260, OPUNC01G26470, EPlOPUG00000001087, OPUNC07G06980,
EPlOPUG00000002111, OPUNC12G15910, OPUNC01G04850, EPlOPUG00000003441, OPUNC11G11670, OPUNC09G06350, OPUNC08G07460, OPUNC02G01200, EPlOPUG00000004145, OPUNC10G04270, OPUNC03G34700, EPlOPUG00000003028, OPUNC03G38700, OPUNC04G03650, OPUNC01G03380, OPUNC10G17670, OPUNC04G08500, OPUNC01G21190, OPUNC03G10630, OPUNC05G18180, OPUNC09G09810, OPUNC11G03530, OPUNC01G30000, OPUNC11G10610, EPlOPUG00000002139,
OPUNC07G06380, OPUNC06G22840, OPUNC10G17810, OPUNC06G25220, OPUNC02G30210, OPUNC02G08830, OPUNC01G36570, OPUNC07G01820, OPUNC09G04100, OPUNC04G19090, OPUNC03G17170, OPUNC03G02980, OPUNC10G12470, OPUNC07G22870, OPUNC01G23250, OPUNC11G05070
